Leukotriene B4 biosynthesis in Cyclopterus lumpus

Class: Lipid metabolism. Proteins placed by automatic annotation (unreviewed entries).

Member: leukotriene-A4 hydrolase (EC 3.3.2.6). Genes: lta4h (A0A8C2WS62)
  leukotriene A4 + H2O = leukotriene B4 [RHEA:22324]
